# RrC9211_p2 targets (part 2 of 2)

Organism: Raphanus raphanistrum
Source: PlantRegMap
Method: promoter scan with the factor's binding motif, no further support

Genes with the motif in their promoter, continued:
RrC2879_p4 RrC287_p2 RrC2884_p5 RrC2885_p1 RrC28861_p1 RrC28893_p1 RrC288_p3 RrC288_p4 RrC2890_p1 RrC28938_p1 RrC2893_p3 RrC2897_p1 RrC28980_p1 RrC28_p14 RrC28_p8 RrC28_p9 RrC2903_p2 RrC2909_p1 RrC2911_p3 RrC2912_p3 RrC291_p2 RrC2921_p2 RrC2923_p2 RrC29259_p1 RrC292_p4
RrC2931_p3 RrC2935_p2 RrC2936_p4 RrC2937_p1 RrC2938_p1 RrC2938_p3 RrC2944_p5 RrC294_p5 RrC29514_p1 RrC2951_p2 RrC29605_p1 RrC2962_p1 RrC29647_p1 RrC2969_p3 RrC296_p8 RrC2970_p1 RrC2973_p4 RrC29751_p1 RrC2975_p2 RrC2977_p2 RrC2978_p1 RrC2978_p3 RrC2978_p4 RrC297_p2 RrC29815_p1
RrC298_p4 RrC2990_p1 RrC29919_p1 RrC2991_p1 RrC2991_p2 RrC2997_p3 RrC299_p6 RrC2_p17 RrC2_p5 RrC2_p6 RrC2_p7 RrC3000_p2 RrC3000_p4 RrC3007_p2 RrC3008_p1 RrC300_p4 RrC3014_p1 RrC30173_p1 RrC30176_p1 RrC3020_p3 RrC3024_p1 RrC3025_p1 RrC3027_p4 RrC3030_p1 RrC3030_p2
RrC3031_p1 RrC3031_p2 RrC3032_p3 RrC3038_p1 RrC30477_p1 RrC3049_p2 RrC30520_p1 RrC3054_p1 RrC3056_p1 RrC3056_p2 RrC3057_p4 RrC305_p5 RrC305_p6 RrC306_p5 RrC30751_p1 RrC30762_p1 RrC3077_p1 RrC3081_p3 RrC30851_p1 RrC30861_p1 RrC3087_p4 RrC3088_p1 RrC30895_p1 RrC3090_p3 RrC30938_p1
RrC3093_p2 RrC3094_p3 RrC3095_p2 RrC309_p5 RrC3101_p4 RrC310_p12 RrC310_p4 RrC3110_p1 RrC3111_p1 RrC31145_p1 RrC3115_p1 RrC31214_p1 RrC3123_p2 RrC3124_p2 RrC312_p6 RrC31336_p1 RrC3134_p1 RrC3142_p1 RrC3142_p4 RrC3143_p2 RrC3144_p2 RrC3158_p2 RrC3159_p5 RrC315_p1 RrC3160_p1
RrC3164_p2 RrC3167_p2 RrC316_p1 RrC3171_p1 RrC3177_p1 RrC3177_p3 RrC3177_p4 RrC3178_p1 RrC317_p1 RrC318_p6 RrC3193_p1 RrC31_p2 RrC31_p6 RrC32007_p1 RrC3204_p2 RrC3204_p3 RrC32069_p1 RrC3206_p3 RrC320_p2 RrC32117_p1 RrC3212_p2 RrC321_p5 RrC3220_p2 RrC3220_p3 RrC3223_p1
RrC3229_p2 RrC3231_p1 RrC3231_p2 RrC3233_p5 RrC3234_p2 RrC3236_p1 RrC3239_p2 RrC3239_p4 RrC323_p4 RrC3242_p1 RrC3244_p1 RrC32460_p1 RrC3248_p4 RrC3250_p1 RrC3251_p2 RrC3253_p5 RrC32557_p1 RrC3255_p1 RrC3257_p2 RrC3258_p3 RrC32596_p1 RrC325_p9 RrC3267_p3 RrC3273_p4 RrC32744_p1
RrC327_p5 RrC3280_p2 RrC3281_p4 RrC3284_p1 RrC3284_p5 RrC328_p6 RrC3295_p1 RrC3296_p1 RrC3297_p1 RrC32990_p1 RrC32_p10 RrC32_p11 RrC3301_p3 RrC330_p4 RrC330_p5 RrC33117_p1 RrC3312_p2 RrC33172_p1 RrC3317_p1 RrC3317_p4 RrC33220_p1 RrC332_p5 RrC3335_p2 RrC3335_p5 RrC3341_p7
RrC3344_p1 RrC3347_p3 RrC334_p9 RrC3351_p3 RrC3351_p4 RrC3354_p1 RrC3355_p3 RrC33569_p1 RrC3356_p3 RrC335_p9 RrC3364_p2 RrC336_p3 RrC33717_p1 RrC3371_p3 RrC3377_p3 RrC3380_p3 RrC3383_p2 RrC33849_p1 RrC338_p2 RrC3394_p1 RrC3395_p3 RrC3395_p6 RrC3397_p2 RrC3398_p2 RrC33_p11
RrC33_p4 RrC33_p6 RrC33_p7 RrC3401_p2 RrC3402_p2 RrC340_p7 RrC3415_p4 RrC34165_p1 RrC3419_p2 RrC3420_p3 RrC34239_p1 RrC342_p2 RrC342_p3 RrC342_p7 RrC34307_p1 RrC3431_p1 RrC3438_p5 RrC343_p1 RrC343_p5 RrC3441_p2 RrC3441_p6 RrC3443_p3 RrC3448_p2 RrC344_p10 RrC3450_p2
RrC3453_p1 RrC3454_p2 RrC3454_p3 RrC3471_p1 RrC3484_p3 RrC3491_p2 RrC3492_p1 RrC3492_p2 RrC34956_p1 RrC34972_p1 RrC34_p5 RrC3504_p1 RrC3505_p5 RrC350_p6 RrC3510_p1 RrC3516_p3 RrC3520_p1 RrC3520_p2 RrC3521_p3 RrC3521_p4 RrC3523_p3 RrC3525_p1 RrC3528_p2 RrC3530_p3 RrC3530_p4
RrC3536_p1 RrC3542_p5 RrC3545_p3 RrC3549_p2 RrC354_p2 RrC3551_p2 RrC35538_p1 RrC35538_p2 RrC3553_p1 RrC3553_p2 RrC3553_p3 RrC355_p1 RrC355_p4 RrC35616_p1 RrC3565_p3 RrC3567_p2 RrC3567_p3 RrC3567_p4 RrC3567_p5 RrC356_p4 RrC356_p6 RrC35815_p1 RrC3582_p4 RrC3586_p2 RrC3586_p3
RrC3586_p4 RrC3586_p5 RrC3588_p1 RrC358_p2 RrC359_p10 RrC359_p3 RrC3600_p1 RrC360_p3 RrC3612_p2 RrC3619_p2 RrC3619_p3 RrC36217_p1 RrC362_p1 RrC3632_p3 RrC3647_p2 RrC3651_p4 RrC3653_p1 RrC3655_p1 RrC3657_p3 RrC3658_p2 RrC3663_p1 RrC3664_p1 RrC3664_p3 RrC3666_p4 RrC3668_p4
RrC3669_p1 RrC3669_p2 RrC3672_p3 RrC36738_p1 RrC3674_p1 RrC36864_p1 RrC368_p2 RrC3692_p1 RrC3693_p1 RrC3695_p4 RrC3696_p3 RrC3701_p2 RrC3702_p1 RrC3702_p2 RrC37041_p1 RrC3704_p2 RrC3704_p3 RrC3704_p4 RrC3706_p3 RrC3707_p2 RrC3709_p4 RrC3711_p2 RrC3712_p3 RrC3717_p2 RrC3717_p5
RrC3719_p3 RrC371_p5 RrC371_p9 RrC3720_p2 RrC3731_p1 RrC37423_p1 RrC3743_p2 RrC3747_p2 RrC3748_p2 RrC374_p4 RrC375_p2 RrC37625_p1 RrC3765_p2 RrC376_p7 RrC3770_p4 RrC3771_p2 RrC3771_p3 RrC37743_p1 RrC377_p1 RrC377_p3 RrC377_p5 RrC3782_p3 RrC3782_p4 RrC378_p4 RrC3794_p2
RrC37_p11 RrC37_p12 RrC38046_p1 RrC3807_p2 RrC3807_p4 RrC380_p15 RrC380_p8 RrC3810_p1 RrC3814_p4 RrC3816_p1 RrC381_p4 RrC3824_p1 RrC3825_p1 RrC3827_p2 RrC3828_p1 RrC382_p2 RrC382_p6 RrC382_p7 RrC3832_p3 RrC3834_p1 RrC3840_p1 RrC3841_p2 RrC3842_p2 RrC3847_p2 RrC38484_p1
RrC384_p2 RrC3852_p2 RrC3856_p1 RrC385_p9 RrC3861_p1 RrC3877_p4 RrC387_p1 RrC387_p3 RrC387_p7 RrC3883_p1 RrC3893_p2 RrC3894_p1 RrC38964_p1 RrC389_p2 RrC38_p1 RrC38_p3 RrC38_p4 RrC3902_p3 RrC3903_p1 RrC3905_p3 RrC3906_p1 RrC390_p6 RrC390_p7 RrC3917_p3 RrC3918_p1
RrC391_p6 RrC3923_p2 RrC392_p3 RrC392_p4 RrC3931_p2 RrC39330_p1 RrC3934_p1 RrC3936_p4 RrC3936_p5 RrC3943_p1 RrC3949_p1 RrC3953_p1 RrC3953_p2 RrC3959_p3 RrC395_p5 RrC3962_p5 RrC3965_p1 RrC3968_p1 RrC3975_p2 RrC39803_p1 RrC39813_p1 RrC3983_p3 RrC3983_p4 RrC398_p1 RrC398_p2
RrC3997_p3 RrC3999_p2 RrC3_p1 RrC4000_p5 RrC4001_p1 RrC4001_p3 RrC4013_p4 RrC4016_p4 RrC401_p1 RrC401_p11 RrC401_p3 RrC401_p4 RrC401_p5 RrC4020_p2 RrC4021_p1 RrC4022_p1 RrC4022_p2 RrC4035_p2 RrC4035_p3 RrC4036_p1 RrC404_p5 RrC4058_p5 RrC406_p4 RrC4073_p3 RrC407_p3
RrC4083_p5 RrC4091_p1 RrC4093_p2 RrC4096_p1 RrC4098_p1 RrC409_p3 RrC409_p5 RrC40_p4 RrC40_p9 RrC4100_p3 RrC4102_p1 RrC4119_p2 RrC4126_p1 RrC4126_p3 RrC4126_p5 RrC4128_p1 RrC412_p1 RrC4133_p4 RrC4135_p1 RrC4138_p3 RrC413_p11 RrC413_p6 RrC4146_p1 RrC4148_p2 RrC4149_p2
RrC414_p2 RrC4150_p3 RrC4152_p2 RrC4152_p4 RrC4153_p1 RrC4155_p4 RrC415_p2 RrC4163_p1 RrC4168_p1 RrC4169_p2 RrC416_p2 RrC417_p5 RrC417_p6 RrC418_p3 RrC418_p5 RrC4192_p1 RrC4193_p1 RrC4198_p1 RrC41_p4 RrC4206_p3 RrC420_p4 RrC42105_p1 RrC4212_p1 RrC4213_p2 RrC4215_p1
RrC421_p3 RrC4220_p2 RrC4226_p2 RrC4229_p3 RrC4233_p1 RrC4238_p2 RrC4239_p1 RrC423_p1 RrC4247_p3 RrC42488_p1 RrC4249_p1 RrC424_p5 RrC4250_p1 RrC4250_p2 RrC425_p3 RrC4262_p1 RrC4263_p2 RrC4264_p4 RrC42655_p1 RrC42665_p1 RrC4269_p1 RrC426_p4 RrC426_p5 RrC42715_p1 RrC4272_p2
RrC4287_p2 RrC4289_p2 RrC4289_p3 RrC428_p2 RrC4295_p1 RrC4298_p2 RrC42_p7 RrC4301_p3 RrC43025_p1 RrC4303_p1 RrC4303_p2 RrC43073_p1 RrC43086_p1 RrC4309_p3 RrC430_p10 RrC430_p11 RrC4311_p1 RrC4312_p3 RrC4325_p1 RrC43291_p1 RrC432_p6 RrC4333_p2 RrC4336_p2 RrC4336_p4 RrC4339_p2
RrC433_p5 RrC4341_p2 RrC4344_p1 RrC4344_p3 RrC4345_p1 RrC4346_p1 RrC434_p7 RrC4350_p1 RrC4353_p1 RrC4356_p4 RrC4357_p3 RrC4364_p1 RrC436_p2 RrC4370_p1 RrC4372_p2 RrC438_p3 RrC43_p5 RrC43_p9 RrC4402_p4 RrC44071_p1 RrC4408_p2 RrC4418_p3 RrC441_p1 RrC441_p5 RrC441_p7
RrC4433_p4 RrC4449_p2 RrC4452_p1 RrC4457_p1 RrC4457_p4 RrC4459_p2 RrC44677_p1 RrC446_p1 RrC4470_p2 RrC4470_p3 RrC4474_p2 RrC4474_p4 RrC4476_p3 RrC4479_p4 RrC447_p6 RrC4483_p3 RrC4484_p1 RrC4487_p1 RrC4488_p2 RrC448_p7 RrC4495_p1 RrC4497_p1 RrC4499_p2 RrC45076_p1 RrC4517_p1
RrC451_p1 RrC451_p10 RrC4524_p1 RrC4524_p2 RrC4529_p3 RrC452_p1 RrC4534_p3 RrC4540_p1 RrC4541_p2 RrC4541_p3 RrC45454_p1 RrC454_p1 RrC454_p4 RrC4550_p2 RrC4554_p2 RrC45595_p1 RrC4565_p4 RrC457_p10 RrC4591_p2 RrC4593_p1 RrC4599_p1 RrC45_p12 RrC45_p2 RrC4606_p3 RrC4622_p2
RrC4623_p1 RrC4625_p1 RrC46389_p1 RrC463_p3 RrC463_p9 RrC4656_p1 RrC4659_p1 RrC4663_p6 RrC4668_p1 RrC466_p2 RrC466_p5 RrC4671_p2 RrC46746_p1 RrC467_p5 RrC468_p10 RrC468_p6 RrC4693_p2 RrC469_p3 RrC4710_p3 RrC4716_p5 RrC4717_p2 RrC4717_p3 RrC47251_p1 RrC4729_p3 RrC4730_p2
RrC473_p2 RrC4742_p4 RrC4744_p1 RrC4756_p1 RrC4758_p2 RrC4760_p1 RrC4760_p2 RrC4761_p2 RrC4762_p2 RrC4764_p2 RrC4766_p5 RrC476_p2 RrC4770_p2 RrC4772_p3 RrC4775_p1 RrC4787_p3 RrC4790_p2 RrC4790_p4 RrC4796_p2 RrC4799_p4 RrC47_p5 RrC4804_p1 RrC480_p4 RrC480_p5 RrC481_p7
RrC4825_p1 RrC4827_p2 RrC482_p2 RrC4834_p2 RrC4837_p1 RrC4841_p2 RrC484_p10 RrC4850_p2 RrC4860_p1 RrC4861_p2 RrC4865_p3 RrC486_p3 RrC4870_p1 RrC4873_p2 RrC4879_p1 RrC487_p3 RrC4885_p2 RrC4894_p1 RrC4899_p1 RrC4905_p4 RrC490_p7 RrC4918_p2 RrC4924_p5 RrC4927_p1 RrC4929_p3
RrC4939_p3 RrC493_p3 RrC4958_p5 RrC495_p6 RrC496_p2 RrC497_p10 RrC497_p3 RrC497_p4 RrC4983_p1 RrC4995_p1 RrC499_p3 RrC49_p6 RrC49_p8 RrC4_p10 RrC4_p9 RrC5018_p2 RrC5019_p1 RrC501_p5 RrC502_p4 RrC5034_p1 RrC5035_p3 RrC503_p3 RrC5043_p3 RrC5047_p4 RrC506_p1
RrC506_p2 RrC5077_p1 RrC507_p3 RrC5081_p1 RrC5083_p1 RrC5086_p2 RrC5086_p4 RrC5087_p1 RrC5087_p2 RrC508_p1 RrC5090_p1 RrC5090_p2 RrC5096_p1 RrC5097_p2 RrC50_p6 RrC5104_p2 RrC511_p5 RrC511_p6 RrC5120_p3 RrC5124_p2 RrC513_p2 RrC5145_p1 RrC5147_p2 RrC514_p1 RrC5150_p4
RrC5154_p3 RrC515_p6 RrC5160_p2 RrC5162_p3 RrC5165_p1 RrC5167_p1 RrC5168_p1 RrC5168_p2 RrC5173_p3 RrC5188_p2 RrC5189_p4 RrC519_p1 RrC519_p5 RrC5218_p1 RrC5219_p1 RrC5219_p2 RrC5219_p3 RrC5220_p2 RrC5223_p1 RrC5227_p2 RrC522_p6 RrC5235_p1 RrC5238_p1 RrC5238_p2 RrC523_p6
RrC5244_p1 RrC5246_p1 RrC5250_p3 RrC5254_p2 RrC5270_p1 RrC5272_p1 RrC5275_p1 RrC527_p2 RrC528_p1 RrC528_p6 RrC5294_p1 RrC5296_p1 RrC52_p10 RrC5302_p2 RrC5303_p3 RrC5307_p1 RrC5314_p2 RrC5318_p3 RrC5319_p2 RrC5323_p1 RrC5323_p3 RrC5328_p3 RrC5334_p3 RrC533_p2 RrC5341_p2
RrC5344_p3 RrC5348_p2 RrC534_p2 RrC5356_p2 RrC5358_p1 RrC535_p5 RrC5360_p2 RrC5361_p1 RrC5362_p1 RrC5371_p1 RrC5375_p2 RrC5377_p1 RrC5379_p1 RrC5389_p1 RrC538_p1 RrC538_p5 RrC5390_p2 RrC5392_p1 RrC539_p5 RrC539_p7 RrC53_p2 RrC53_p9 RrC5405_p2 RrC5408_p3 RrC540_p5
RrC5421_p1 RrC5421_p2 RrC5422_p1 RrC5429_p2 RrC542_p2 RrC543_p2 RrC543_p4 RrC5440_p4 RrC5442_p1 RrC5444_p3 RrC5446_p1 RrC545_p6 RrC5462_p1 RrC5464_p2 RrC5473_p2 RrC5475_p2 RrC5476_p2 RrC5482_p3 RrC549_p2 RrC549_p7 RrC54_p13 RrC54_p4 RrC5501_p1 RrC5504_p2 RrC550_p4
RrC5510_p3 RrC5510_p4 RrC5511_p2 RrC5513_p1 RrC5517_p2 RrC5519_p1 RrC551_p1 RrC551_p2 RrC5526_p1 RrC5526_p2 RrC552_p2 RrC5542_p2 RrC554_p2 RrC554_p6 RrC5560_p1 RrC5561_p2 RrC556_p6 RrC5581_p2 RrC5585_p1 RrC5588_p2 RrC5590_p5 RrC5595_p2 RrC559_p10 RrC55_p12 RrC55_p15
RrC55_p6 RrC5601_p1 RrC5611_p1 RrC5614_p2 RrC561_p1 RrC561_p4 RrC5622_p2 RrC5627_p1 RrC562_p3 RrC5633_p1 RrC5634_p3 RrC5637_p3 RrC5639_p2 RrC563_p4 RrC563_p7 RrC5643_p1 RrC5643_p3 RrC5646_p1 RrC5648_p3 RrC564_p2 RrC5656_p2 RrC5662_p2 RrC566_p5 RrC5677_p2 RrC567_p4
RrC5687_p1 RrC5696_p1 RrC5699_p2 RrC569_p2 RrC56_p2 RrC56_p3 RrC5709_p3 RrC572_p3 RrC572_p5 RrC5735_p2 RrC5740_p1 RrC5740_p2 RrC5742_p1 RrC5744_p2 RrC5747_p1 RrC5752_p2 RrC5759_p1 RrC5760_p4 RrC5765_p1 RrC5767_p1 RrC5787_p1 RrC5793_p4 RrC5794_p1 RrC5799_p1 RrC579_p1
RrC5804_p3 RrC5805_p1 RrC5808_p3 RrC580_p2 RrC580_p6 RrC5811_p1 RrC5814_p2 RrC5815_p1 RrC5823_p1 RrC5825_p2 RrC5832_p2 RrC5839_p3 RrC583_p4 RrC5846_p1 RrC5846_p2 RrC584_p8 RrC5854_p3 RrC5857_p1 RrC5869_p2 RrC5871_p2 RrC5875_p1 RrC587_p2 RrC5885_p1 RrC5885_p2 RrC5886_p2
RrC5895_p1 RrC58_p2 RrC58_p6 RrC58_p8 RrC5900_p3 RrC590_p1 RrC590_p6 RrC5917_p2 RrC5923_p1 RrC5924_p1 RrC5927_p3 RrC5927_p4 RrC5933_p3 RrC5941_p1 RrC5944_p2 RrC5945_p2 RrC5946_p1 RrC5946_p2 RrC5947_p1 RrC5959_p3 RrC5960_p3 RrC5966_p1 RrC5968_p3 RrC5975_p2 RrC597_p1
RrC597_p4 RrC597_p5 RrC598_p3 RrC5992_p3 RrC599_p4 RrC59_p1 RrC6009_p2 RrC6014_p2 RrC6015_p1 RrC6017_p2 RrC6025_p3 RrC6026_p1 RrC602_p6 RrC602_p7 RrC6034_p1 RrC603_p5 RrC6043_p1 RrC6044_p4 RrC6046_p1 RrC606_p6 RrC606_p8 RrC6072_p1 RrC6074_p4 RrC6106_p1 RrC6106_p2
RrC6114_p3 RrC611_p3 RrC611_p4 RrC611_p6 RrC6127_p2 RrC6134_p3 RrC6140_p2 RrC6146_p1 RrC614_p2 RrC6151_p1 RrC6157_p2 RrC6160_p2 RrC6178_p1 RrC6194_p2 RrC6199_p1 RrC619_p5 RrC6204_p6 RrC620_p2 RrC6213_p1 RrC6219_p2 RrC621_p7 RrC6220_p2 RrC622_p1 RrC6237_p1 RrC6240_p1
RrC6242_p1 RrC6243_p1 RrC6244_p1 RrC6248_p3 RrC6249_p2 RrC6257_p2 RrC6260_p1 RrC6260_p2 RrC6260_p3 RrC6261_p1 RrC6261_p2 RrC6272_p2 RrC6274_p1 RrC6275_p2 RrC6276_p1 RrC628_p8 RrC6295_p1 RrC629_p2 RrC6300_p2 RrC6307_p1 RrC630_p1 RrC630_p4 RrC630_p5 RrC6315_p2 RrC6318_p1
RrC631_p1 RrC632_p1 RrC632_p2 RrC6330_p1 RrC6339_p1 RrC6339_p2 RrC6340_p1 RrC6344_p3 RrC6346_p1 RrC634_p1 RrC6356_p2 RrC635_p3 RrC6360_p1 RrC6363_p1 RrC6372_p1 RrC6374_p1 RrC6384_p1 RrC6394_p2 RrC6399_p2 RrC639_p4 RrC639_p5 RrC63_p4 RrC63_p9 RrC6409_p3 RrC6414_p2
RrC6419_p3 RrC641_p2 RrC641_p3 RrC641_p4 RrC6424_p1 RrC6425_p1 RrC6431_p1 RrC644_p7 RrC6463_p2 RrC6463_p5 RrC6466_p1 RrC6468_p4 RrC646_p6 RrC6475_p1 RrC647_p8 RrC6480_p2 RrC6480_p3 RrC6486_p1 RrC6494_p2 RrC6496_p1 RrC64_p10 RrC6503_p2 RrC650_p7 RrC6511_p1 RrC6518_p1
RrC6519_p2 RrC6526_p3 RrC6527_p2 RrC6534_p1 RrC6547_p2 RrC654_p3 RrC6550_p1 RrC6557_p1 RrC655_p2 RrC655_p6 RrC656_p3 RrC657_p3 RrC657_p5 RrC657_p6 RrC6581_p3 RrC6586_p3 RrC658_p5 RrC6592_p1 RrC6595_p2 RrC6597_p2 RrC659_p4 RrC659_p5 RrC65_p12 RrC65_p7 RrC6603_p1
RrC6610_p1 RrC6615_p2 RrC661_p3 RrC6624_p2 RrC6632_p3 RrC6635_p1 RrC6648_p1 RrC6649_p1 RrC6650_p2 RrC6653_p1 RrC6655_p1 RrC6655_p2 RrC665_p4 RrC666_p5 RrC6678_p1 RrC6697_p1 RrC669_p8 RrC66_p2 RrC6701_p2 RrC6706_p2 RrC6708_p2 RrC670_p3 RrC6712_p2 RrC6716_p1 RrC672_p4
RrC6731_p2 RrC6734_p2 RrC6735_p1 RrC673_p3 RrC6741_p1 RrC674_p8 RrC675_p1 RrC675_p2 RrC675_p7 RrC676_p2 RrC676_p4 RrC677_p2 RrC6782_p2 RrC6786_p3 RrC67_p10 RrC67_p5 RrC680_p5 RrC6812_p1 RrC6812_p2 RrC6818_p2 RrC681_p1 RrC6822_p1 RrC6823_p2 RrC6826_p1 RrC6829_p2
RrC6829_p3 RrC682_p1 RrC6833_p1 RrC6836_p1 RrC6845_p2 RrC6858_p3 RrC6861_p2 RrC6861_p3 RrC6870_p1 RrC6873_p3 RrC6875_p1 RrC6875_p2 RrC6879_p1 RrC6891_p2 RrC6899_p1 RrC68_p10 RrC6908_p1 RrC6928_p1 RrC6929_p1 RrC692_p4 RrC6931_p1 RrC693_p6 RrC693_p7 RrC693_p8 RrC6942_p2
RrC6959_p1 RrC6965_p3 RrC6966_p2 RrC6967_p1 RrC696_p4 RrC6971_p1 RrC6979_p1 RrC6981_p1 RrC6982_p4 RrC698_p3 RrC698_p6 RrC699_p4 RrC6_p12 RrC7000_p2 RrC7002_p2 RrC7004_p1 RrC7005_p1 RrC700_p7 RrC700_p8 RrC7010_p1 RrC7013_p1 RrC7015_p1 RrC7017_p1 RrC701_p6 RrC7020_p1
RrC7022_p1 RrC7025_p1 RrC7026_p3 RrC7027_p2 RrC7034_p2 RrC703_p1 RrC7049_p2 RrC7052_p1 RrC7055_p2 RrC707_p4 RrC707_p5 RrC7081_p2 RrC7089_p2 RrC708_p4 RrC7094_p1 RrC7095_p1 RrC7098_p1 RrC7099_p1 RrC70_p3 RrC710_p1 RrC710_p3 RrC7120_p2 RrC7120_p3 RrC7129_p1 RrC712_p3
RrC7135_p1 RrC7150_p2 RrC7162_p2 RrC7180_p2 RrC7185_p1 RrC718_p4 RrC7193_p1 RrC7194_p2 RrC7197_p1 RrC719_p2 RrC719_p5 RrC71_p10 RrC720_p1 RrC7236_p2 RrC7248_p1 RrC724_p7 RrC7250_p2 RrC725_p4 RrC7267_p1 RrC727_p3 RrC7281_p2 RrC7286_p1 RrC728_p1 RrC7294_p1 RrC7297_p1
RrC72_p12 RrC72_p9 RrC7303_p3 RrC7307_p1 RrC7312_p3 RrC7320_p1 RrC7325_p2 RrC7329_p3 RrC7335_p1 RrC7337_p1 RrC7340_p1 RrC7346_p1 RrC7346_p2 RrC7363_p3 RrC7365_p2 RrC736_p9 RrC737_p2 RrC737_p4 RrC7388_p1 RrC738_p6 RrC73_p4 RrC7400_p2 RrC7402_p1 RrC740_p3 RrC740_p4
RrC7410_p1 RrC7413_p1 RrC7420_p2 RrC7424_p1 RrC7446_p1 RrC7451_p1 RrC7460_p3 RrC746_p3 RrC7476_p1 RrC7480_p1 RrC7483_p1 RrC7486_p1 RrC7486_p2 RrC7493_p1 RrC7497_p2 RrC74_p4 RrC74_p5 RrC750_p1 RrC7514_p1 RrC7520_p1 RrC7534_p1 RrC7538_p3 RrC7542_p1 RrC7543_p2 RrC7556_p4
RrC755_p3 RrC7563_p2 RrC7564_p2 RrC7565_p1 RrC7569_p3 RrC7570_p1 RrC7577_p3 RrC7594_p1 RrC7604_p2 RrC7608_p1 RrC7618_p1 RrC7631_p2 RrC763_p4 RrC763_p5 RrC7643_p2 RrC7645_p1 RrC7646_p2 RrC7658_p2 RrC7675_p2 RrC7676_p2 RrC7683_p1 RrC7687_p4 RrC7688_p2 RrC768_p5 RrC7692_p1
RrC769_p2 RrC770_p3 RrC771_p2 RrC771_p3 RrC7731_p2 RrC7733_p1 RrC7738_p1 RrC7746_p2 RrC7748_p1 RrC776_p7 RrC7773_p1 RrC7777_p1 RrC777_p3 RrC778_p1 RrC7794_p1 RrC7796_p1 RrC77_p14 RrC7810_p2 RrC7830_p1 RrC7834_p1 RrC7846_p2 RrC7847_p1 RrC7855_p1 RrC7859_p3 RrC785_p1
RrC785_p5 RrC786_p3 RrC7875_p1 RrC7883_p2 RrC7886_p2 RrC7893_p1 RrC7895_p2 RrC7897_p2 RrC7899_p2 RrC7916_p1 RrC7919_p1 RrC791_p1 RrC791_p2 RrC7921_p5 RrC7921_p6 RrC7929_p1 RrC792_p5 RrC794_p4 RrC7952_p1 RrC7955_p1 RrC7963_p2 RrC7973_p1 RrC7975_p1 RrC7979_p2 RrC798_p6
RrC7993_p1 RrC7997_p2 RrC7998_p1 RrC8004_p2 RrC8009_p1 RrC803_p4 RrC8042_p1 RrC804_p3 RrC8066_p2 RrC8070_p1 RrC8072_p2 RrC8090_p1 RrC8091_p3 RrC8097_p3 RrC809_p2 RrC80_p3 RrC8103_p1 RrC810_p3 RrC8113_p1 RrC811_p5 RrC8129_p2 RrC8131_p3 RrC8153_p1 RrC8164_p2 RrC816_p8
RrC8174_p1 RrC8174_p2 RrC8177_p2 RrC8179_p1 RrC818_p4 RrC8190_p2 RrC8192_p1 RrC819_p2 RrC81_p3 RrC81_p8 RrC8203_p1 RrC8207_p3 RrC820_p3 RrC8218_p3 RrC821_p2 RrC8228_p2 RrC822_p3 RrC8230_p1 RrC8231_p4 RrC823_p3 RrC823_p4 RrC823_p6 RrC823_p8 RrC824_p6 RrC825_p7
RrC8264_p1 RrC8270_p1 RrC8277_p2 RrC8280_p1 RrC8281_p3 RrC828_p1 RrC828_p3 RrC8295_p2 RrC82_p2 RrC82_p7 RrC82_p8 RrC8316_p2 RrC8339_p2 RrC833_p5 RrC8344_p1 RrC8348_p2 RrC834_p2 RrC8353_p1 RrC8354_p2 RrC8359_p1 RrC835_p1 RrC8366_p2 RrC836_p1 RrC836_p6 RrC836_p7
RrC8373_p2 RrC8375_p1 RrC8378_p2 RrC8383_p1 RrC838_p3 RrC839_p3 RrC8401_p1 RrC8403_p1 RrC841_p4 RrC842_p4 RrC8433_p3 RrC8437_p1 RrC843_p1 RrC8440_p1 RrC8441_p2 RrC8454_p1 RrC845_p3 RrC845_p4 RrC8462_p2 RrC8472_p1 RrC8474_p1 RrC8479_p2 RrC8484_p1 RrC8488_p1 RrC84_p3
RrC8506_p3 RrC8510_p1 RrC8522_p2 RrC8523_p1 RrC8523_p2 RrC8528_p2 RrC8548_p1 RrC8554_p2 RrC8561_p1 RrC8566_p1 RrC856_p3 RrC8584_p2 RrC858_p1 RrC8593_p1 RrC859_p6 RrC85_p3 RrC8613_p1 RrC8635_p1 RrC863_p1 RrC864_p5 RrC8652_p2 RrC8660_p1 RrC8661_p1 RrC866_p2 RrC8672_p1
RrC867_p2 RrC867_p9 RrC8686_p2 RrC8686_p3 RrC8687_p3 RrC8697_p1 RrC8705_p1 RrC8728_p1 RrC8729_p1 RrC874_p4 RrC8755_p1 RrC8756_p2 RrC875_p4 RrC8765_p2 RrC877_p2 RrC877_p3 RrC877_p4 RrC877_p5 RrC8788_p1 RrC880_p2 RrC880_p4 RrC8812_p1 RrC8812_p2 RrC8813_p3 RrC8815_p2
RrC881_p4 RrC8823_p2 RrC8827_p1 RrC8827_p3 RrC8830_p1 RrC8836_p1 RrC884_p1 RrC884_p3 RrC885_p3 RrC8866_p3 RrC8867_p3 RrC8870_p2 RrC8877_p3 RrC8889_p2 RrC888_p2 RrC8894_p3 RrC891_p4 RrC8930_p2 RrC893_p4 RrC893_p5 RrC8943_p2 RrC8951_p2 RrC8957_p1 RrC895_p1 RrC896_p4
RrC8976_p1 RrC8979_p1 RrC8979_p3 RrC897_p1 RrC8981_p1 RrC8983_p1 RrC8994_p1 RrC899_p3 RrC8_p11 RrC9008_p1 RrC900_p6 RrC9016_p1 RrC9033_p1 RrC9035_p1 RrC903_p2 RrC9048_p2 RrC904_p1 RrC905_p2 RrC9068_p1 RrC9083_p1 RrC9084_p2 RrC9086_p3 RrC9092_p1 RrC909_p4 RrC9102_p2
RrC9109_p1 RrC9109_p2 RrC910_p2 RrC9113_p1 RrC911_p3 RrC911_p4 RrC912_p5 RrC9133_p3 RrC913_p2 RrC913_p4 RrC9140_p1 RrC9144_p1 RrC9145_p1 RrC9145_p2 RrC915_p1 RrC915_p2 RrC9160_p1 RrC9163_p2 RrC916_p5 RrC9174_p1 RrC9178_p1 RrC9186_p1 RrC919_p1 RrC919_p2 RrC91_p1
RrC91_p2 RrC91_p5 RrC9201_p1 RrC9217_p1 RrC9225_p2 RrC9226_p2 RrC922_p1 RrC9234_p2 RrC923_p5 RrC9242_p1 RrC9244_p1 RrC924_p3 RrC9253_p1 RrC9257_p1 RrC926_p2 RrC9281_p2 RrC9292_p1 RrC929_p1 RrC9321_p1 RrC9321_p2 RrC9322_p2 RrC9328_p2 RrC932_p6 RrC933_p1 RrC933_p10
RrC933_p7 RrC9350_p2 RrC9359_p1 RrC936_p6 RrC937_p1 RrC9382_p2 RrC9389_p1 RrC9392_p3 RrC9397_p1 RrC93_p1 RrC9405_p1 RrC9411_p1 RrC9418_p1 RrC941_p4 RrC941_p6 RrC9422_p1 RrC9428_p1 RrC942_p3 RrC9441_p1 RrC944_p3 RrC9453_p1 RrC9456_p1 RrC9462_p2 RrC946_p3 RrC946_p5
RrC946_p6 RrC9478_p1 RrC947_p4 RrC949_p5 RrC94_p10 RrC94_p5 RrC9507_p1 RrC9512_p1 RrC951_p3 RrC951_p4 RrC9528_p3 RrC952_p5 RrC9542_p1 RrC9546_p1 RrC954_p1 RrC9563_p1 RrC9570_p1 RrC9572_p1 RrC9572_p2 RrC9576_p1 RrC9577_p3 RrC959_p9 RrC95_p1 RrC95_p10 RrC95_p2
RrC95_p3 RrC95_p7 RrC9601_p1 RrC9607_p1 RrC9608_p2 RrC961_p1 RrC9625_p2 RrC9638_p1 RrC9653_p1 RrC9656_p2 RrC965_p3 RrC965_p5 RrC9667_p2 RrC9668_p1 RrC9675_p1 RrC9677_p1 RrC9687_p2 RrC9688_p1 RrC968_p4 RrC968_p7 RrC9694_p2 RrC969_p2 RrC969_p4 RrC969_p7 RrC96_p10
RrC96_p7 RrC9728_p1 RrC9752_p1 RrC9759_p1 RrC9759_p4 RrC9773_p1 RrC9774_p1 RrC9781_p1 RrC9789_p1 RrC9791_p1 RrC97_p4 RrC9802_p3 RrC9805_p2 RrC980_p2 RrC9817_p1 RrC9830_p1 RrC9847_p6 RrC9858_p1 RrC9865_p3 RrC986_p1 RrC9872_p1 RrC98_p8 RrC9902_p1 RrC9907_p2 RrC9925_p1
RrC993_p1 RrC993_p4 RrC993_p6 RrC9941_p1 RrC995_p6 RrC9968_p1 RrC996_p3 RrC997_p4 RrC9985_p1 RrC9986_p1 RrC9996_p1 RrC999_p2 RrC99_p10 RrC9_p15 RrC9_p8
